Pyrimidine metabolism - Scleropages formosus (Asian bonytongue)
KEGG pathway sfm00240
Organism: Scleropages formosus (Asian bonytongue) (Eukaryotes > Animals > Fishes > other Teleostei)
Projected from a reference pathway through KEGG orthologs, so not all of it need apply to this organism.
Class: Metabolism > Nucleotide metabolism

## Pyrimidine degradation, uracil => beta-alanine, thymine => 3-aminoisobutanoate (module M00046, complete in this genome)
Step 1: Uracil <=> 5,6-Dihydrouracil. 5,6-Dihydrouracil + NADP+ <=> Uracil + NADPH + H+ (R00978, EC 1.3.1.2). Catalysed by dihydropyrimidine dehydrogenase (NADP+): dpyda (108935471).
Step 2: 5,6-Dihydrouracil <=> 3-Ureidopropionate. 5,6-Dihydrouracil + H2O <=> 3-Ureidopropionate (R02269, EC 3.5.2.2). Catalysed by dihydropyrimidinase: dpys (108940692).
Step 3: 3-Ureidopropionate => beta-Alanine. 3-Ureidopropionate + H2O <=> beta-Alanine + CO2 + Ammonia (R00905, EC 3.5.1.6). Catalysed by beta-ureidopropionase: upb1 (108921970).
Step 4: New starting compound: Thymine <=> (R)-5,6-Dihydrothymine. (R)-5,6-Dihydrothymine + NADP+ <=> Thymine + NADPH + H+ (R01415, EC 1.3.1.2). Catalysed by dihydropyrimidine dehydrogenase (NADP+): dpyda.
Step 5: (R)-5,6-Dihydrothymine <=> (R)-3-Ureidoisobutyrate. (R)-5,6-Dihydrothymine + H2O <=> (R)-3-Ureidoisobutyrate (R03055, EC 3.5.2.2). Catalysed by dihydropyrimidinase: dpys.
Step 6: (R)-3-Ureidoisobutyrate => (R)-3-Amino-2-methylpropanoate. (R)-3-Ureidoisobutyrate + H2O <=> (R)-3-Amino-2-methylpropanoate + CO2 + Ammonia (R04666, EC 3.5.1.6). Catalysed by beta-ureidopropionase: upb1.

## Pyrimidine deoxyribonucleotide biosynthesis, UDP => dTTP (module M00938, complete in this genome)
Step 1: UDP => dUDP. dUDP + Thioredoxin disulfide + H2O <=> Thioredoxin + UDP (R02018, EC 1.17.4.1). Catalysed by ribonucleoside-diphosphate reductase subunit M1: rrm1 (108921253); ribonucleoside-diphosphate reductase subunit M2: rrm2b (108919262), rrm2 (108929424).
Step 2: dUDP <=> dUTP. ATP + dUDP <=> ADP + dUTP (R02331, EC 2.7.4.6). Catalysed by nucleoside-diphosphate kinase: nme7 (108920557), nme4 (108923891), nme6 (108923991), 108932941, nme2a (108939902), nme3 (108941839); adenylate/nucleoside-diphosphate kinase: ak9 (108920417).
Step 3: dUTP => dUMP. dUTP + H2O <=> dUMP + Diphosphate (R02100, EC 3.6.1.23). Catalysed by dUTP diphosphatase: 108941101, dut (108942015).
Step 4: dUMP => dTMP. dUMP + 5,10-Methylenetetrahydrofolate <=> Dihydrofolate + dTMP (R02101, EC 2.1.1.45). Catalysed by thymidylate synthase: tyms (108937066).
Step 5: dTMP => dTDP. ATP + dTMP <=> ADP + dTDP (R02094, EC 2.7.4.9). Catalysed by dTMP kinase: dtymk (108921541).
Step 6: dTDP <=> dTTP. ATP + dTDP <=> ADP + dTTP (R02093, EC 2.7.4.6). Catalysed by nucleoside-diphosphate kinase: nme7, nme4, nme6, 108932941, nme2a, nme3; adenylate/nucleoside-diphosphate kinase: ak9.

## Pyrimidine ribonucleotide biosynthesis, UMP => UDP/UTP,CDP/CTP (module M00052, complete in this genome)
Step 1: UMP <=> UDP. ATP + UMP <=> ADP + UDP (R00158, EC 2.7.4.14). Catalysed by UMP-CMP kinase: cmpk1 (108919859); UMP-CMP kinase 2, mitochondrial: cmpk2 (108938120).
Step 2: UDP <=> UTP. ATP + UDP <=> ADP + UTP (R00156, EC 2.7.4.6). Catalysed by nucleoside-diphosphate kinase: nme7, nme4, nme6, 108932941, nme2a, nme3; adenylate/nucleoside-diphosphate kinase: ak9.
Step 3: UTP => CTP. ATP + UTP + Ammonia <=> ADP + Orthophosphate + CTP (R00571, EC 6.3.4.2). Catalysed by CTP synthase: ctps1 (108918049). Alternatively: ATP + UTP + L-Glutamine + H2O <=> ADP + Orthophosphate + CTP + L-Glutamate (R00573, EC 6.3.4.2). Catalysed by CTP synthase: ctps1.
Step 4: CTP <=> CDP. ATP + CDP <=> ADP + CTP (R00570, EC 2.7.4.6). Catalysed by nucleoside-diphosphate kinase: nme7, nme4, nme6, 108932941, nme2a, nme3; adenylate/nucleoside-diphosphate kinase: ak9.

## Deoxyribonucleotide biosynthesis, ADP/GDP/CDP/UDP => dATP/dGTP/dCTP/dUTP (module M00053, complete in this genome)
Step 1: ADP => dADP. dADP + Thioredoxin disulfide + H2O <=> Thioredoxin + ADP (R02017, EC 1.17.4.1). Catalysed by ribonucleoside-diphosphate reductase subunit M1: rrm1; ribonucleoside-diphosphate reductase subunit M2: rrm2b, rrm2.
Step 2: dADP => dATP. ATP + dADP <=> ADP + dATP (R01137, EC 2.7.4.6). Catalysed by nucleoside-diphosphate kinase: nme7, nme4, nme6, 108932941, nme2a, nme3; adenylate/nucleoside-diphosphate kinase: ak9.
Step 3: New starting compound: GDP => dGDP. dGDP + Thioredoxin disulfide + H2O <=> GDP + Thioredoxin (R02019, EC 1.17.4.1). Catalysed by ribonucleoside-diphosphate reductase subunit M1: rrm1; ribonucleoside-diphosphate reductase subunit M2: rrm2b, rrm2.
Step 4: dGDP => dGTP. ATP + dGDP <=> ADP + dGTP (R01857, EC 2.7.4.6). Catalysed by nucleoside-diphosphate kinase: nme7, nme4, nme6, 108932941, nme2a, nme3; adenylate/nucleoside-diphosphate kinase: ak9.
Step 5: New starting compound: CDP => dCDP. dCDP + Thioredoxin disulfide + H2O <=> Thioredoxin + CDP (R02024, EC 1.17.4.1). Catalysed by ribonucleoside-diphosphate reductase subunit M1: rrm1; ribonucleoside-diphosphate reductase subunit M2: rrm2b, rrm2.
Step 6: dCDP <=> dCTP. ATP + dCDP <=> ADP + dCTP (R02326, EC 2.7.4.6). Catalysed by nucleoside-diphosphate kinase: nme7, nme4, nme6, 108932941, nme2a, nme3; adenylate/nucleoside-diphosphate kinase: ak9.
Step 7: New starting compound: UDP => dUDP. Reaction R02018 (rrm1, rrm2b, rrm2), as in step 1 of module M00938.
Step 8: dUDP <=> dUTP. Reaction R02331 (nme7, nme4, nme6, 108932941, nme2a, nme3, ak9), as in step 2 of module M00938.

## De novo pyrimidine biosynthesis, glutamine (+ PRPP) => UMP (module M00051, partly present)
Step 1: L-Glutamine => Carbamoyl phosphate. 2 ATP + L-Glutamine + HCO3- + H2O <=> 2 ADP + Orthophosphate + L-Glutamate + Carbamoyl phosphate (R00575, EC 6.3.5.5). Catalysed by carbamoyl-phosphate synthase / aspartate carbamoyltransferase / dihydroorotase: cad (108925182).
Step 2: Carbamoyl phosphate => N-Carbamoyl-L-aspartate. Carbamoyl phosphate + L-Aspartate <=> Orthophosphate + N-Carbamoyl-L-aspartate (R01397, EC 2.1.3.2). Catalysed by carbamoyl-phosphate synthase / aspartate carbamoyltransferase / dihydroorotase: cad.
Step 3: N-Carbamoyl-L-aspartate <=> (S)-Dihydroorotate. (S)-Dihydroorotate + H2O <=> N-Carbamoyl-L-aspartate (R01993, EC 3.5.2.3). Catalysed by carbamoyl-phosphate synthase / aspartate carbamoyltransferase / dihydroorotase: cad.
Step 4: (S)-Dihydroorotate <=> Orotate. (S)-Dihydroorotate + Quinone <=> Orotate + Hydroquinone (R01868, EC 1.3.5.2). Catalysed by dihydroorotate dehydrogenase: dhodh (108926267).
Step 5: Orotate + 5-Phospho-alpha-D-ribose 1-diphosphate <=> Orotidine 5'-phosphate. Orotidine 5'-phosphate + Diphosphate <=> Orotate + 5-Phospho-alpha-D-ribose 1-diphosphate (R01870, EC 2.4.2.10). Catalysed by uridine monophosphate synthetase: umps (108927930).
Step 6: Orotidine 5'-phosphate => UMP. Orotidine 5'-phosphate <=> UMP + CO2 (R00965, EC 4.1.1.23). Catalysed by uridine monophosphate synthetase: umps.

## Further reactions
- UMP => Uridine. UMP + H2O <=> Uridine + Orthophosphate (R00963, EC 3.1.3.5). Catalysed by 5'-nucleotidase: nt5c1ba (108923590), 108927135, 108929392, nt5m (108930193), nt5c2b (108933715), nt5c2l1 (108935634), nt5c1aa (108938901), 108942264; 5'-nucleotidase: nt5e (108929304).
- Uridine => UMP. ATP + Uridine <=> ADP + UMP (R00964, EC 2.7.1.48). Catalysed by uridine kinase: 108925184, uck1 (108932576), uck2b (108934915), 108935552, uckl1 (108936992).
- Uracil <=> Pseudouridine 5'-phosphate. Uracil + D-Ribose 5-phosphate <=> Pseudouridine 5'-phosphate + H2O (R01055, EC 4.2.1.70). Catalysed by pseudouridylate synthase / pseudouridine kinase: 108936440.
- Uridine => UMP. UTP + Uridine <=> UDP + UMP (R00967). Catalysed by uridine kinase: 108925184, uck1, uck2b, 108935552, uckl1.
- Uridine => UMP. GTP + Uridine <=> GDP + UMP (R00968, EC 2.7.1.48). Catalysed by uridine kinase: 108925184, uck1, uck2b, 108935552, uckl1.
- Uridine => UMP. ITP + Uridine <=> IDP + UMP (R00970). Catalysed by uridine kinase: 108925184, uck1, uck2b, 108935552, uckl1.
- Uridine <=> Uracil. Uridine + Orthophosphate <=> Uracil + alpha-D-Ribose 1-phosphate (R01876, EC 2.4.2.3). Catalysed by uridine phosphorylase: upp1 (108927341), upp2 (108928890).
- Uridine => UMP. dGTP + Uridine <=> dGDP + UMP (R01880). Catalysed by uridine kinase: 108925184, uck1, uck2b, 108935552, uckl1.
- Uridine => UMP. dTTP + Uridine <=> dTDP + UMP (R02097). Catalysed by uridine kinase: 108925184, uck1, uck2b, 108935552, uckl1.
- Uridine => UMP. dCTP + Uridine <=> dCDP + UMP (R02327). Catalysed by uridine kinase: 108925184, uck1, uck2b, 108935552, uckl1.
- Uridine => UMP. dUTP + Uridine <=> dUDP + UMP (R02332). Catalysed by uridine kinase: 108925184, uck1, uck2b, 108935552, uckl1.
- UDP => UMP. UDP + H2O <=> UMP + Orthophosphate (R00155, EC 3.6.1.5, 3.6.1.6). Catalysed by apyrase: entpd8 (108920199), entpd1 (108940459), entpd3 (108940642); ectonucleoside triphosphate diphosphohydrolase 5/6: entpd6 (108918097), 108930744, entpd5a (108941444); soluble calcium-activated nucleotidase 1: cant1a (108922499), cant1b (108930275); ectonucleoside triphosphate diphosphohydrolase 4: entpd4 (108929552).
- dUMP => dUDP. ATP + dUMP <=> ADP + dUDP (R02098, EC 2.7.4.9). Catalysed by dTMP kinase: dtymk.
- dUMP => Deoxyuridine. dUMP + H2O <=> Deoxyuridine + Orthophosphate (R02102, EC 3.1.3.5, 3.1.3.89). Catalysed by 5'-nucleotidase: nt5c1ba, 108927135, 108929392, nt5m, nt5c2b, nt5c2l1, nt5c1aa, 108942264; 5'-deoxynucleotidase: hddc2 (108928539); 5'-nucleotidase: nt5e.
- Deoxyuridine => dUMP. ATP + Deoxyuridine <=> ADP + dUMP (R02099, EC 2.7.1.21). Catalysed by thymidine kinase: tk1 (108930259), tk2 (108934598).
- Deoxyuridine <=> Uracil. Deoxyuridine + Orthophosphate <=> Uracil + 2-Deoxy-D-ribose 1-phosphate (R02484, EC 2.4.2.3, 2.4.2.4). Catalysed by uridine phosphorylase: upp1, upp2; thymidine phosphorylase: tymp (108921131).
- dTMP => Thymidine. dTMP + H2O <=> Thymidine + Orthophosphate (R01569, EC 3.1.3.5, 3.1.3.89). Catalysed by 5'-nucleotidase: nt5c1ba, 108927135, 108929392, nt5m, nt5c2b, nt5c2l1, nt5c1aa, 108942264; 5'-deoxynucleotidase: hddc2; 5'-nucleotidase: nt5e.
- Thymidine => dTMP. ATP + Thymidine <=> ADP + dTMP (R01567, EC 2.7.1.21). Catalysed by thymidine kinase: tk1, tk2.
- Thymidine <=> Thymine + 2-Deoxy-D-ribose 1-phosphate. Thymidine + Orthophosphate <=> Thymine + 2-Deoxy-D-ribose 1-phosphate (R01570, EC 2.4.2.4). Catalysed by thymidine phosphorylase: tymp.
- dTDP => dTMP. dTDP + H2O <=> dTMP + Orthophosphate (R02092, EC 3.6.1.5). Catalysed by apyrase: entpd8, entpd1, entpd3.
- dTTP => dTDP. dTTP + H2O <=> dTDP + Orthophosphate (R02095, EC 3.6.1.5). Catalysed by apyrase: entpd8, entpd1, entpd3.
- dTTP => dTMP. dTTP + H2O <=> dTMP + Diphosphate (R11323, EC 3.6.1.9, 3.6.1.-). Catalysed by ectonucleotide pyrophosphatase/phosphodiesterase family member 1/3: 108919261, enpp1 (108929099); putative bifunctional nucleoside triphosphate pyrophosphatase / methyltransferase: asmtl (108928380).
- UTP => UDP. UTP + H2O <=> UDP + Orthophosphate (R00159, EC 3.6.1.5). Catalysed by apyrase: entpd8, entpd1, entpd3.
- UTP => UMP. UTP + H2O <=> UMP + Diphosphate (R00662, EC 3.6.1.9, 3.6.1.-). Catalysed by ectonucleotide pyrophosphatase/phosphodiesterase family member 1/3: 108919261, enpp1; putative bifunctional nucleoside triphosphate pyrophosphatase / methyltransferase: asmtl.
- CTP => CMP. CTP + H2O <=> CMP + Diphosphate (R00515, EC 3.6.1.9, 3.6.1.-). Catalysed by ectonucleotide pyrophosphatase/phosphodiesterase family member 1/3: 108919261, enpp1; putative bifunctional nucleoside triphosphate pyrophosphatase / methyltransferase: asmtl.
- Cytidine => CMP. ATP + Cytidine <=> ADP + CMP (R00513, EC 2.7.1.48). Catalysed by uridine kinase: 108925184, uck1, uck2b, 108935552, uckl1.
- CMP => Cytidine. CMP + H2O <=> Cytidine + Orthophosphate (R00511, EC 3.1.3.5, 3.1.3.91). Catalysed by 5'-nucleotidase: nt5c1ba, 108927135, 108929392, nt5m, nt5c2b, nt5c2l1, nt5c1aa, 108942264; 5'-nucleotidase: nt5e; 7-methylguanosine nucleotidase: nt5c3a (108937450), nt5c3b (108941825).
- Cytidine => CMP. UTP + Cytidine <=> UDP + CMP (R00516). Catalysed by uridine kinase: 108925184, uck1, uck2b, 108935552, uckl1.
- CMP <=> CDP. ATP + CMP <=> ADP + CDP (R00512, EC 2.7.4.14). Catalysed by UMP-CMP kinase: cmpk1; UMP-CMP kinase 2, mitochondrial: cmpk2.
- CDP => CMP. CDP + H2O <=> CMP + Orthophosphate (R00514, EC 3.6.1.5). Catalysed by apyrase: entpd8, entpd1, entpd3.
- dCTP => dCMP. dCTP + H2O <=> dCMP + Diphosphate (R01668, EC 3.6.1.12). Catalysed by dCTP diphosphatase: dctpp1 (108924365).
- dCMP => dUMP. dCMP + H2O <=> dUMP + Ammonia (R01663, EC 3.5.4.12). Catalysed by dCMP deaminase: dctd (108925975).
- dCMP => Deoxycytidine. dCMP + H2O <=> Deoxycytidine + Orthophosphate (R01664, EC 3.1.3.5, 3.1.3.89). Catalysed by 5'-nucleotidase: nt5c1ba, 108927135, 108929392, nt5m, nt5c2b, nt5c2l1, nt5c1aa, 108942264; 5'-deoxynucleotidase: hddc2; 5'-nucleotidase: nt5e.
- Deoxycytidine => dCMP. ATP + Deoxycytidine <=> ADP + dCMP (R01666, EC 2.7.1.74). Catalysed by deoxycitidine/deoxyadenosine/deoxyguanosine kinase: 108934264, 108938663, dck (114912476).
- dCMP <=> dCDP. ATP + dCMP <=> ADP + dCDP (R01665, EC 2.7.4.14). Catalysed by UMP-CMP kinase: cmpk1; UMP-CMP kinase 2, mitochondrial: cmpk2.
- 2'-Deoxy-5-hydroxymethylcytidine-5'-diphosphate => 2'-Deoxy-5-hydroxymethylcytidine-5'-triphosphate. 2'-Deoxy-5-hydroxymethylcytidine-5'-diphosphate + ATP <=> 2'-Deoxy-5-hydroxymethylcytidine-5'-triphosphate + ADP (R00139, EC 2.7.4.6). Catalysed by nucleoside-diphosphate kinase: nme7, nme4, nme6, 108932941, nme2a, nme3.
- Deoxycytidine => Deoxyuridine. Deoxycytidine + H2O <=> Deoxyuridine + Ammonia (R02485, EC 3.5.4.5). Catalysed by cytidine deaminase: cdaa (108939376).
- Cytidine => CMP. GTP + Cytidine <=> GDP + CMP (R00517, EC 2.7.1.48). Catalysed by uridine kinase: 108925184, uck1, uck2b, 108935552, uckl1.
- Cytidine => CMP. dATP + Cytidine <=> dADP + CMP (R01548). Catalysed by uridine kinase: 108925184, uck1, uck2b, 108935552, uckl1.
- Cytidine => Uridine. Cytidine + H2O <=> Uridine + Ammonia (R01878, EC 3.5.4.5). Catalysed by cytidine deaminase: cdaa.
- Cytidine => CMP. dGTP + Cytidine <=> dGDP + CMP (R02091). Catalysed by uridine kinase: 108925184, uck1, uck2b, 108935552, uckl1.
- Cytidine => CMP. dCTP + Cytidine <=> dCDP + CMP (R02371). Catalysed by uridine kinase: 108925184, uck1, uck2b, 108935552, uckl1.
- Cytidine => CMP. dUTP + Cytidine <=> dUDP + CMP (R02372). Catalysed by uridine kinase: 108925184, uck1, uck2b, 108935552, uckl1.
- CTP => CDP. CTP + H2O <=> CDP + Orthophosphate (R00569, EC 3.6.1.5). Catalysed by apyrase: entpd8, entpd1, entpd3.
- P1,P4-Bis(5'-uridyl) tetraphosphate => UTP. P1,P4-Bis(5'-uridyl) tetraphosphate + H2O <=> UTP + UMP (R00969, EC 3.6.1.17). Catalysed by bis(5'-nucleosidyl)-tetraphosphatase: nudt2 (108931196).
- Pseudouridine => Pseudouridine 5'-phosphate. ATP + Pseudouridine <=> ADP + Pseudouridine 5'-phosphate (R03315, EC 2.7.1.83). Catalysed by pseudouridylate synthase / pseudouridine kinase: 108936440.

## Compounds on the reference map, across all species
UDP; DNA; RNA; CMP; CTP; L-Glutamine; UTP; Urea; beta-Alanine; UMP; Uracil; CDP; 5-Phospho-alpha-D-ribose 1-diphosphate; Carbamoyl phosphate; Thymine; Thymidine; 3-Oxopropanoate; dCMP; Orotate; Uridine; (S)-Dihydroorotate; dTDP; dTMP; dUMP; Cytosine; Malonate; 5,6-Dihydrouracil; N-Carbamoyl-L-aspartate; dCTP; dTTP; dUTP; Cytidine; Deoxyuridine; 2-Deoxy-D-ribose 1-phosphate; dCDP; Barbiturate; Deoxycytidine; 3',5'-Cyclic CMP; 3-Hydroxypropanoate; Orotidine 5'-phosphate; Pseudouridine 5'-phosphate; (R)-3-Amino-2-methylpropanoate; dUDP; 3'-UMP; Carbamate; Pseudouridine; Methylmalonate; 2',3'-Cyclic CMP; 2',3'-Cyclic UMP; 5-Methylcytosine; 3-Ureidopropionate; 5-Hydroxymethyldeoxycytidylate; 5-Methylbarbiturate; 3'-CMP; P1,P4-Bis(5'-uridyl) tetraphosphate; 2'-Deoxy-5-hydroxymethylcytidine-5'-diphosphate; 2'-Deoxy-5-hydroxymethylcytidine-5'-triphosphate; 3-Oxo-3-ureidopropanoate; (Z)-3-Ureidoacrylate peracid; (Z)-3-Peroxyaminoacrylate; Aminoacrylate; Ureidoacrylate; 3-Oxo-3-ureidoisobutyrate; (R)-5,6-Dihydrothymine; (R)-3-Ureidoisobutyrate; 3',5'-Cyclic UMP

## Modules complete in this genome
- Pyrimidine degradation, uracil => beta-alanine, thymine => 3-aminoisobutanoate (M00046)
- Pyrimidine ribonucleotide biosynthesis, UMP => UDP/UTP,CDP/CTP (M00052)
- Deoxyribonucleotide biosynthesis, ADP/GDP/CDP/UDP => dATP/dGTP/dCTP/dUTP (M00053)
- Pyrimidine deoxyribonucleotide biosynthesis, UDP => dTTP (M00938)

## Related pathways
- Pentose phosphate pathway; Arginine biosynthesis; Alanine, aspartate and glutamate metabolism; Valine, leucine and isoleucine degradation; beta-Alanine metabolism
